Organism: Citrullus lanatus

Inferred computationally, by protein orthology, from the curated rice pathway; names of forms and residue numbers follow that pathway's proteins.

Steps in order:

1. Mannokinase
Inputs: Man + ATP
Outputs: Man6P + ADP
Compartment: cytosol
Catalysed by: Homologues of hexokinase 3 (LOC_OS01G71320), mannokinase activity (EC 2.7.1.7)
Where:
  Man = D-mannopyranose
  Man6P = D-mannopyranose 6-phosphate(2-)
  Homologues of hexokinase 3 (LOC_OS01G71320) = any of Cla006319, Cla008563
Next: step 3, step 2
Leads on, in another pathway, to: mannose-6-phosphate->fructose-6-phosphate

2. Conversion of F6P to M6P
Inputs: Fru(6)P
Outputs: Man6P
Compartment: cytosol
Catalysed by: Homologues of mannose-6-phosphate isomerase, mannose-6-phosphate isomerase activity (EC 5.3.1.8)
Where:
  Fru(6)P = beta-D-fructofuranose 6-phosphate(2-)
  Homologues of mannose-6-phosphate isomerase = any of Cla003612, Cla013236
Follows, from another pathway: Conversion of G6P to F6P
Next: step 3

3. Conversion of M6P to M1P
Inputs: Man6P
Outputs: alpha-D-mannose 1-phosphate
Compartment: cytosol
Catalysed by: Cla016948, phosphomannomutase activity (EC 5.4.2.8)
Leads on, in another pathway, to: Conversion of M1P to GDP-mannose

Genes (5): Cla003612, Cla006319, Cla008563, Cla013236, Cla016948

These steps make up the pathway: GDP-mannose metabolism
Plant Reactome R-CLA-1119628

Part of: Carbohydrate metabolism